A KEGG organism pathway
Organism: Paramecium tetraurelia (Eukaryotes > Protists > Alveolates > Ciliates)
Genes are placed on KEGG's reference pathway by orthology. The organism may not use every step.

Interactions and regulation (reference wiring, genes placed by orthology):
* GSPATT00013334001 [GNB1] inhibits GSPATT00035327001 [ADCY1].
* GSPATT00035327001 [ADCY1] is linked to GSPATT00001592001 [PKA] group (GSPATT00001592001 [PKA], GSPATT00002480001 [PKA], GSPATT00004442001 [PKA], GSPATT00006690001 [PKA], GSPATT00007458001 [PKA], GSPATT00011454001 [PKA], GSPATT00014958001 [PKA], GSPATT00015257001 [PKA], GSPATT00015830001 [PKA], GSPATT00018263001 [PKA], GSPATT00019142001 [PKA], GSPATT00020056001 [PKA], GSPATT00020328001 [PKA], GSPATT00020450001 [PKA], GSPATT00020732001 [PKA], GSPATT00021416001 [PKA], GSPATT00021511001 [PKA], GSPATT00021701001 [PKA], GSPATT00022666001 [PKA], GSPATT00023383001 [PKA], GSPATT00023569001 [PKA], GSPATT00023676001 [PKA], GSPATT00024539001 [PKA], GSPATT00024731001 [PKA], GSPATT00025035001 [PKA], GSPATT00026208001 [PKA], GSPATT00026309001 [PKA], GSPATT00027506001 [PKA], GSPATT00028413001 [PKA], GSPATT00029259001 [PKA], GSPATT00029731001 [PKA], GSPATT00029909001 [PKA], GSPATT00030166001 [PKA], GSPATT00030654001 [PKA], GSPATT00030705001 [PKA], GSPATT00031053001 [PKA], GSPATT00031698001 [PKA], GSPATT00032920001 [PKA], GSPATT00033832001 [PKA], GSPATT00034329001 [PKA], GSPATT00035001001 [PKA], GSPATT00039519001 [PKA]) via 3',5'-Cyclic AMP.
* 4-Aminobutanoate is linked to GSPATT00003373001 [SLC6A12] (relation type not given).

Genes:
* GSPATT00035327001: hypothetical protein [K08041; EC 4.6.1.1]
* GSPATT00001592001: hypothetical protein [K04345; EC 2.7.11.11]
* GSPATT00002480001: hypothetical protein [K04345; EC 2.7.11.11]
* GSPATT00004442001: hypothetical protein [K04345; EC 2.7.11.11]
* GSPATT00006690001: hypothetical protein [K04345; EC 2.7.11.11]
* GSPATT00007458001: hypothetical protein [K04345; EC 2.7.11.11]
* GSPATT00011454001: hypothetical protein [K04345; EC 2.7.11.11]
* GSPATT00014958001: hypothetical protein [K04345; EC 2.7.11.11]
* GSPATT00015257001: hypothetical protein [K04345; EC 2.7.11.11]
* GSPATT00015830001: hypothetical protein [K04345; EC 2.7.11.11]
* GSPATT00018263001: hypothetical protein [K04345; EC 2.7.11.11]
* GSPATT00019142001: hypothetical protein [K04345; EC 2.7.11.11]
* GSPATT00020056001: hypothetical protein [K04345; EC 2.7.11.11]
* GSPATT00020328001: hypothetical protein [K04345; EC 2.7.11.11]
* GSPATT00020450001: hypothetical protein [K04345; EC 2.7.11.11]
* GSPATT00020732001: hypothetical protein [K04345; EC 2.7.11.11]
* GSPATT00021416001: hypothetical protein [K04345; EC 2.7.11.11]
* GSPATT00021511001: hypothetical protein [K04345; EC 2.7.11.11]
* GSPATT00021701001: hypothetical protein [K04345; EC 2.7.11.11]
* GSPATT00022666001: hypothetical protein [K04345; EC 2.7.11.11]
* GSPATT00023383001: hypothetical protein [K04345; EC 2.7.11.11]
* GSPATT00023569001: hypothetical protein [K04345; EC 2.7.11.11]
* GSPATT00023676001: hypothetical protein [K04345; EC 2.7.11.11]
* GSPATT00024539001: hypothetical protein [K04345; EC 2.7.11.11]
* GSPATT00024731001: hypothetical protein [K04345; EC 2.7.11.11]
* GSPATT00025035001: hypothetical protein [K04345; EC 2.7.11.11]
* GSPATT00026208001: hypothetical protein [K04345; EC 2.7.11.11]
* GSPATT00026309001: hypothetical protein [K04345; EC 2.7.11.11]
* GSPATT00027506001: hypothetical protein [K04345; EC 2.7.11.11]
* GSPATT00028413001: hypothetical protein [K04345; EC 2.7.11.11]
* GSPATT00029259001: hypothetical protein [K04345; EC 2.7.11.11]
* GSPATT00029731001: hypothetical protein [K04345; EC 2.7.11.11]
* GSPATT00029909001: hypothetical protein [K04345; EC 2.7.11.11]
* GSPATT00030166001: hypothetical protein [K04345; EC 2.7.11.11]
* GSPATT00030654001: hypothetical protein [K04345; EC 2.7.11.11]
* GSPATT00030705001: hypothetical protein [K04345; EC 2.7.11.11]
* GSPATT00031053001: hypothetical protein [K04345; EC 2.7.11.11]
* GSPATT00031698001: hypothetical protein [K04345; EC 2.7.11.11]
* GSPATT00032920001: hypothetical protein [K04345; EC 2.7.11.11]
* GSPATT00033832001: hypothetical protein [K04345; EC 2.7.11.11]
* GSPATT00034329001: hypothetical protein [K04345; EC 2.7.11.11]
* GSPATT00035001001: hypothetical protein [K04345; EC 2.7.11.11]
* GSPATT00039519001: hypothetical protein [K04345; EC 2.7.11.11]
* GSPATT00013334001: hypothetical protein [K04536]
* GSPATT00003373001: hypothetical protein [K05045]

This pathway is Neuroactive ligand signaling - Paramecium tetraurelia.
KEGG pathway ptm04082
Class: Environmental Information Processing > Signaling molecules and interaction

Neuroactive ligand signaling is a process where receptors and ligands on the cell membrane initiate intracellular signaling pathways. It plays a crucial role in the development of various brain disorders.
